Organism: Halorubrum californiense DSM 19288. Proteins placed by automatic annotation (unreviewed entries).

Member: coenzyme F420-1:gamma-L-glutamate ligase (EC 6.3.2.34); coenzyme F420-0:L-glutamate ligase (EC 6.3.2.31). Genes: cofE (C463_11805, M0E4I9)
  oxidized coenzyme F420-1 + GTP + L-glutamate = oxidized coenzyme F420-2 + GDP + phosphate + H(+) [RHEA:30523]
  oxidized coenzyme F420-0 + GTP + L-glutamate = oxidized coenzyme F420-1 + GDP + phosphate + H(+) [RHEA:30555]
Member: 2-phospho-L-lactate guanylyltransferase (EC 2.7.7.68). Genes: cofC (C463_11575, M0E6D4)
  (2S)-2-phospholactate + GTP + H(+) = (2S)-lactyl-2-diphospho-5'-guanosine + diphosphate [RHEA:63424]
Member: 2-phospho-L-lactate transferase (EC 2.7.8.28). Genes: cofD (C463_03864, M0EJX7)
  (2S)-lactyl-2-diphospho-5'-guanosine + 7,8-didemethyl-8-hydroxy-5-deazariboflavin = oxidized coenzyme F420-0 + GMP + H(+) [RHEA:63444]
Other members. Genes: C463_04429 (M0EH86)

Pathway: coenzyme F420 biosynthesis (cofactor biosynthesis) in Halorubrum californiense DSM 19288.
